Organism: Companilactobacillus bobalius DSM 19674. Proteins placed by automatic annotation (unreviewed entries).

Sub-pathway: D-glyceraldehyde 3-phosphate and glycerone phosphate from D-tagatose 6-phosphate
Step 1 of 2: tagatose-6-phosphate kinase (EC 2.7.1.144). Genes: FC78_GL001817 (A0A0R1KSG1)
  D-tagatofuranose 6-phosphate + ATP = D-tagatofuranose 1,6-bisphosphate + ADP + H(+) [RHEA:12420]

Pathway: D-tagatose 6-phosphate degradation (carbohydrate metabolism) in Companilactobacillus bobalius DSM 19674.
